Glycolipid desaturation

Organism: Oryza meyeriana var. granulata
Source: Plant Reactome R-OGR-1119300

Inferred computationally, by protein orthology, from the curated rice pathway; names of forms and residue numbers follow that pathway's proteins.

Parent pathway: Fatty acid and lipid metabolism

Steps, following the curated links (steps without a link are placed after those that make their inputs):

Step 1. 18:1-16:1-MGDG->18:2-16:1-MGDG
Inputs: 18:1-16:1-MGDG
Outputs: 18:2-16:1-MGDG
Location: cytosol
Catalyst: Omega-6-fatty acid desaturase, omega-6 fatty acid desaturase activity
Where:
  Omega-6-fatty acid desaturase = any of Homologues of fatty acid desaturase (LOC_OS07G23410.1), Homologues of omega-6 fatty acid desaturase (LOC_OS08G34220.1)
  Homologues of fatty acid desaturase (LOC_OS07G23410.1) = any of GrLcomp94725_c0_seq1, GrLcomp92446_c0_seq1, GrLcomp82005_c0_seq1, GrLcomp99935_c0_seq1, GrLcomp92446_c0_seq3
  Homologues of omega-6 fatty acid desaturase (LOC_OS08G34220.1) = any of GrLcomp30205_c0_seq1, GrLcomp29518_c0_seq1
Next: step 2

Step 2. 18:2-16:1-MGDG->18:3-16:1-MGDG
Inputs: 18:2-16:1-MGDG
Outputs: 18:3-16:1-MGDG
Location: cytosol
Catalyst: Homologues of omega-3 fatty acid desaturase (LOC_OS07G49310.1), omega-3 fatty acid desaturase activity (EC 1.14.99)
Where:
  Homologues of omega-3 fatty acid desaturase (LOC_OS07G49310.1) = any of GrLcomp30043_c0_seq1, GrLcomp30038_c0_seq1
Next: step 3

Step 3. 18:3-16:1-MGDG->18:3-16:2-MGDG
Inputs: 18:3-16:1-MGDG
Outputs: 18:3-16:2-MGDG
Location: cytosol
Catalyst: Omega-6-fatty acid desaturase, omega-6 fatty acid desaturase activity
Next: step 8

Step 4. 18:2-16:1-MGDG->18:2-16:2-MGDG
Inputs: 18:2-16:1-MGDG
Outputs: 18:2-16:2-MGDG
Location: cytosol
Catalyst: Omega-6-fatty acid desaturase, omega-6 fatty acid desaturase activity
Next: step 9

Step 5. 18:1-16:1-MGDG->18:1-16:2-MGDG
Inputs: 18:1-16:1-MGDG
Outputs: 18:1-16:2-MGDG
Location: cytosol
Catalyst: Omega-6-fatty acid desaturase, omega-6 fatty acid desaturase activity
Next: step 10, step 6

Step 6. 18:1-16:2-MGDG->18:2-16:2-MGDG
Inputs: 18:1-16:2-MGDG
Outputs: 18:2-16:2-MGDG
Location: cytosol
Catalyst: Omega-6-fatty acid desaturase, omega-6 fatty acid desaturase activity
Next: step 9, step 7

Step 7. 18:2-16:2-MGDG->18:3-16:2-MGDG
Inputs: 18:2-16:2-MGDG
Outputs: 18:3-16:2-MGDG
Location: cytosol
Catalyst: Homologues of omega-3 fatty acid desaturase (LOC_OS07G49310.1), omega-3 fatty acid desaturase activity (EC 1.14.99)
Next: step 8

Step 8. 18:3-16:2-MGDG->18:3-16:3-MGDG
Inputs: 18:3-16:2-MGDG
Outputs: 18:3-16:3-MGDG
Location: cytosol
Catalyst: Homologues of omega-3 fatty acid desaturase (LOC_OS07G49310.1), omega-3 fatty acid desaturase activity (EC 1.14.99)

Step 9. 18:2-16:2-MGDG->18:2-16:3-MGDG
Inputs: 18:2-16:2-MGDG
Outputs: 18:2-16:3-MGDG
Location: cytosol
Catalyst: Homologues of omega-3 fatty acid desaturase (LOC_OS07G49310.1), omega-3 fatty acid desaturase activity (EC 1.14.99)
Next: step 12

Step 10. 18:1-16:2-MGDG->18:1-16:3-MGDG
Inputs: 18:1-16:2-MGDG
Outputs: 18:1-16:3-MGDG
Location: cytosol
Catalyst: Homologues of omega-3 fatty acid desaturase (LOC_OS07G49310.1), omega-3 fatty acid desaturase activity (EC 1.14.99)
Next: step 11

Step 11. 18:1-16:3-MGDG->18:2-16:3-MGDG
Inputs: 18:1-16:3-MGDG
Outputs: 18:2-16:3-MGDG
Location: cytosol
Catalyst: Omega-6-fatty acid desaturase, omega-6 fatty acid desaturase activity
Next: step 12

Step 12. 18:2-16:3-MGDG->18:3-16:3-MGDG
Inputs: 18:2-16:3-MGDG
Outputs: 18:3-16:3-MGDG
Location: cytosol
Catalyst: Homologues of omega-3 fatty acid desaturase (LOC_OS07G49310.1), omega-3 fatty acid desaturase activity (EC 1.14.99)

Step 13. 18:1-16:0-MGDG->18:2-16:0-MGDG
Inputs: 18:1-16:0-MGDG
Outputs: 18:2-16:0-MGDG
Location: cytosol
Catalyst: Omega-6-fatty acid desaturase, omega-6 fatty acid desaturase activity
Next: step 14

Step 14. 18:2-16:0-MGDG->18:3-16:0-MGDG
Inputs: 18:2-16:0-MGDG
Outputs: 18:3-16:0-MGDG
Location: cytosol
Catalyst: Homologues of omega-3 fatty acid desaturase (LOC_OS07G49310.1), omega-3 fatty acid desaturase activity (EC 1.14.99)

Step 15. 18:2-18:2-DGDG->18:3-18:2-DGDG
Inputs: 18:2-18:2-DGDG
Outputs: 18:3-18:2-DGDG
Location: cytosol
Catalyst: Homologues of omega-3 fatty acid desaturase (LOC_OS07G49310.1), omega-3 fatty acid desaturase activity (EC 1.14.99)
Next: step 16

Step 16. 18:3-18:2-DGDG->18:3-18:3-DGDG
Inputs: 18:3-18:2-DGDG
Outputs: 18:3-18:3-DGDG
Location: cytosol
Catalyst: Homologues of omega-3 fatty acid desaturase (LOC_OS07G49310.1), omega-3 fatty acid desaturase activity (EC 1.14.99)

Step 17. 18:2-18:2-DGDG->18:2-18:3-DGDG
Inputs: 18:2-18:2-DGDG
Outputs: 18:2-18:3-DGDG
Location: cytosol
Catalyst: Homologues of omega-3 fatty acid desaturase (LOC_OS07G49310.1), omega-3 fatty acid desaturase activity (EC 1.14.99)
Next: step 18

Step 18. 18:2-18:3-DGDG->18:3-18:3-DGDG
Inputs: 18:2-18:3-DGDG
Outputs: 18:3-18:3-DGDG
Location: cytosol
Catalyst: Homologues of omega-3 fatty acid desaturase (LOC_OS07G49310.1), omega-3 fatty acid desaturase activity (EC 1.14.99)

Step 19. 18:1-16:0-DGDG->18:2-16:0-DGDG
Inputs: 18:1-16:0-DGDG
Outputs: 18:2-16:0-DGDG
Location: cytosol
Catalyst: Omega-6-fatty acid desaturase, omega-6 fatty acid desaturase activity
Next: step 20

Step 20. 18:2-16:0-DGDG->18:3-16:0-DGDG
Inputs: 18:2-16:0-DGDG
Outputs: 18:3-16:0-DGDG
Location: cytosol
Catalyst: Homologues of omega-3 fatty acid desaturase (LOC_OS07G49310.1), omega-3 fatty acid desaturase activity (EC 1.14.99)

Step 21. 18:2-18:2-MGDG->18:2-18:3-MGDG
Inputs: 18:2-18:2-MGDG
Outputs: 18:2-18:3-MGDG
Location: cytosol
Catalyst: Homologues of omega-3 fatty acid desaturase (LOC_OS07G49310.1), omega-3 fatty acid desaturase activity (EC 1.14.99)
Next: step 22

Step 22. 18:2-18:3-MGDG->18:3-18:3-MGDG
Inputs: 18:2-18:3-MGDG
Outputs: 18:3-18:3-MGDG
Location: cytosol
Catalyst: Homologues of omega-3 fatty acid desaturase (LOC_OS07G49310.1), omega-3 fatty acid desaturase activity (EC 1.14.99)

Step 23. 18:2-18:2-MGDG->18:3-18:2-MGDG
Inputs: 18:2-18:2-MGDG
Outputs: 18:3-18:2-MGDG
Location: cytosol
Catalyst: Homologues of omega-3 fatty acid desaturase (LOC_OS07G49310.1), omega-3 fatty acid desaturase activity (EC 1.14.99)
Next: step 24

Step 24. 18:3-18:2-MGDG->18:3-18:3-MGDG
Inputs: 18:3-18:2-MGDG
Outputs: 18:3-18:3-MGDG
Location: cytosol
Catalyst: Homologues of omega-3 fatty acid desaturase (LOC_OS07G49310.1), omega-3 fatty acid desaturase activity (EC 1.14.99)

Step 25. 16:0-18:2-DGDG->16:0-18:3-DGDG
Inputs: 16:0-18:2-DGDG
Outputs: 16:0-18:3-DGDG
Location: cytosol
Catalyst: Homologues of omega-3 fatty acid desaturase (LOC_OS07G49310.1), omega-3 fatty acid desaturase activity (EC 1.14.99)

Genes (9): GrLcomp29518_c0_seq1, GrLcomp30038_c0_seq1, GrLcomp30043_c0_seq1, GrLcomp30205_c0_seq1, GrLcomp82005_c0_seq1, GrLcomp92446_c0_seq1, GrLcomp92446_c0_seq3, GrLcomp94725_c0_seq1, GrLcomp99935_c0_seq1